very long chain fatty acid biosynthesis I

Organism: Oryza glaberrima
Source: OglaberrimaCyc enzyme list, placed on PMN pathways by enzyme name (computationally predicted pathway/genome database)

Reactions in order:
1. a very-long-chain 2,3,4-saturated fatty acyl CoA + malonyl-CoA => a very-long-chain 3-oxoacyl-CoA + CO2 + coenzyme A (EC 2.3.1.199; RXN-7697)
   enzyme: very-long-chain 3-ketoacyl-CoA synthase, encoded by ORGLA04G0220000, ORGLA04G0176500, ORGLA12G0172500, ORGLA04G0048800, ORGLA04G0006800, ORGLA11G0155100, ORGLA11G0117300, ORGLA10G0086400, ORGLA03G0308800, ORGLA09G0132300, ORGLA03G0283700, ORGLA03G0183900, ORGLA03G0184100, ORGLA03G0095900, ORGLA03G0099700, ORGLA03G0084100, ORGLA03G0057600, ORGLA02G0322100, ORGLA02G0268400, ORGLA02G0225400, ORGLA06G0166300, ORGLA02G0146800, ORGLA02G0075700, ORGLA06G0094300, ORGLA06G0094500, ORGLA06G0094600, ORGLA06G0094800, ORGLA05G0226500, ORGLA05G0231200, ORGLA01G0149700
2. a very-long-chain 3-oxoacyl-CoA + NADPH + H+ => a very-long-chain (3R)-3-hydroxyacyl-CoA + NADP+ (EC 1.1.1.330; RXN-7698)
   enzyme: very-long-chain 3-oxoacyl-CoA reductase, encoded by ORGLA01G0029000, ORGLA04G0050100, ORGLA04G0050200, ORGLA04G0006700, ORGLA11G0100300, ORGLA11G0048100, ORGLA11G0048200, ORGLA10G0127200, ORGLA10G0127300, ORGLA10G0127400, ORGLA10G0127500, ORGLA10G0127600, ORGLA09G0165200, ORGLA03G0010200, ORGLA06G0248000, ORGLA06G0241100, ORGLA02G0195700, ORGLA06G0108800, ORGLA06G0108900, ORGLA06G0109000, ORGLA06G0109100, ORGLA06G0109300, ORGLA06G0109400, ORGLA06G0017700
3. a very-long-chain (3R)-3-hydroxyacyl-CoA => a very-long-chain (2E)-2-enoyl-CoA + H2O (EC 4.2.1.134; RXN-11750)
   enzyme: very-long-chain 3-hydroxyacyl-CoA dehydratase, encoded by ORGLA01G0027900, ORGLA01G0028000, ORGLA01G0028100, ORGLA01G0028200, ORGLA01G0028300, ORGLA01G0028400, ORGLA04G0042800, ORGLA08G0118700, ORGLA05G0167400
4. a very-long-chain (2E)-2-enoyl-CoA + NADPH + H+ => a very-long-chain 2,3,4-saturated fatty acyl CoA + NADP+ (EC 1.3.1.93; RXN-7711)
   enzyme: very-long-chain enoyl-CoA reductase, encoded by ORGLA01G0027700

Genes (64): ORGLA04G0220000, ORGLA04G0176500, ORGLA12G0172500, ORGLA04G0048800, ORGLA04G0006800, ORGLA11G0155100, ORGLA11G0117300, ORGLA10G0086400, ORGLA03G0308800, ORGLA09G0132300, ORGLA03G0283700, ORGLA03G0183900, ORGLA03G0184100, ORGLA03G0095900, ORGLA03G0099700, ORGLA03G0084100, ORGLA03G0057600, ORGLA02G0322100, ORGLA02G0268400, ORGLA02G0225400, ORGLA06G0166300, ORGLA02G0146800, ORGLA02G0075700, ORGLA06G0094300, ORGLA06G0094500, ORGLA06G0094600, ORGLA06G0094800, ORGLA05G0226500, ORGLA05G0231200, ORGLA01G0149700, ORGLA01G0029000, ORGLA04G0050100, ORGLA04G0050200, ORGLA04G0006700, ORGLA11G0100300, ORGLA11G0048100, ORGLA11G0048200, ORGLA10G0127200, ORGLA10G0127300, ORGLA10G0127400, ORGLA10G0127500, ORGLA10G0127600, ORGLA09G0165200, ORGLA03G0010200, ORGLA06G0248000, ORGLA06G0241100, ORGLA02G0195700, ORGLA06G0108800, ORGLA06G0108900, ORGLA06G0109000, ORGLA06G0109100, ORGLA06G0109300, ORGLA06G0109400, ORGLA06G0017700, ORGLA01G0027900, ORGLA01G0028000, ORGLA01G0028100, ORGLA01G0028200, ORGLA01G0028300, ORGLA01G0028400, ORGLA04G0042800, ORGLA08G0118700, ORGLA05G0167400, ORGLA01G0027700

Identifier: PWY-5080
Synonyms: VLCFAs biosynthesis I; VLCFAs biosynthesis
Pathway class: Fatty Acid Biosynthesis
Evidence in the reference record: computational

Summary (from the reference record of this pathway):
A significant amount of the fatty acids synthesized in animals by the cytosolic enzyme complex fatty acid synthase (FAS) or taken up by the diet are further elongated into very long chain fatty acids (VLCFAs), which are at least 22 carbons in length. VLCFAs are also important in plants, where they are the main constituents of hydrophobic polymers (such as cuticular waxes, seed oils and membrane sphigolipids) that prevent dessication at the leaf surface and provide stability to pollen grains [PMID 15277688]. VLCFAs are synthesized in the endoplasmic reticulum by sequential addition of C2 moieties from malonyl-CoA to preformed C18 acyl groups derived from the de novo fatty acid biosynthesis pathway. Each elongation cycle is composed of 4 reactions, similar to that of de novo fatty acid biosynthesis, condensation of a long-chain acyl-CoA and malonyl-CoA to form a 3-oxoacyl-CoA, reduction to a 3-hydroxyacyl-CoA, dehydration to a trans-2,3-dehydroacyl-CoA, and a final reduction to yield a chain-elongated fatty acyl-CoA [PMID 16564093]. Unlike in de novo fatty acid biosynthesis, malonyl-CoA rather than a malonyl-[acp] is used in the condensing reaction. The elongation cycle is catalyzed by a membrane-bound enzyme complex, the elongase [PMID 10907783], which is composed of four enzymes, 3-ketoacyl-CoA synthase or condensing enzyme [PMID 11341960], 3-ketoacyl-CoA reductase, 3-hydroxyacyl-CoA dehydratase and enoyl-CoA reductase [PMID 15829606]. Substrate and tissue specificity of VLCFAs elongation is determined by the condensing enzyme, which catalyzes the rate-limiting reaction. Both saturated and unsaturated fatty acids are elongated via this pathway. Both NADPH and NADH were shown used as the effective reducing power in the two reduction steps, however in many reported cases NADPH is the 'preferred' reductant (reviewed in [PMID 8190743] and [PMID 16564093]).
